Pentose phosphate pathway in Mycoplasma mycoides sub capri GM12

Genome GCF_000023685.1 (Mycoplasmota); 4 of 8 orthologous groups present.

- Pgl, 6-phosphogluconolactonase (COG0363; EC 3.1.1.31): MMCAP2_RS03595 (WP_020862939.1, 244 aa)
  6-phospho-D-glucono-1,5-lactone + H2O = 6-phospho-D-gluconate + H(+)
- Rpe, Ribulose-5-phosphate 3-epimerase (COG0036; EC 5.1.3.1): MMCAP2_RS01315 (WP_020862619.1, 225 aa)
  D-ribulose 5-phosphate = D-xylulose 5-phosphate
- RpiB, Ribose 5-phosphate isomerase B (COG0698; EC 5.3.1.6): MMCAP2_RS03955 (WP_020862995.1, 147 aa)
  aldehydo-D-ribose 5-phosphate = D-ribulose 5-phosphate
- TktA, Transketolase (COG0021; EC 2.2.1.1): MMCAP2_RS01570 (WP_020862658.1, 656 aa)
  D-sedoheptulose 7-phosphate + D-glyceraldehyde 3-phosphate = aldehydo-D-ribose 5-phosphate + D-xylulose 5-phosphate
Not found in this genome: Zwf (COG0364), Gnd (COG0362), RpiA (COG0120), TalB (COG0176)
